Sulfate assimilation in Nipponia nippon

Class: Sulfur metabolism. Proteins placed by automatic annotation (unreviewed entries).

Other members. Genes: Y956_12830 (A0A091V349), Y956_00923 (A0A091VYT0)
